Organism: Segatella copri. Proteins placed by automatic annotation (unreviewed entries).

Sub-pathway: 3-deoxy-D-manno-octulosonate from D-ribulose 5-phosphate
Step 2 of 3: 3-deoxy-8-phosphooctulonate synthase (EC 2.5.1.55). Genes: kdsA (F7D20_02025, A0A6A7W8H9)
  D-arabinose 5-phosphate + phosphoenolpyruvate + H2O = 3-deoxy-alpha-D-manno-2-octulosonate-8-phosphate + phosphate [RHEA:14053]

Pathway: 3-deoxy-D-manno-octulosonate biosynthesis (carbohydrate biosynthesis) in Segatella copri.
